Organism: Prasinoderma coloniale
Source: MapMan bin assignment (PLAZA 5.0)

Genes assigned to this bin (1):
- PRCOL_00000872

MapMan bin: Lipid metabolism > fatty acid biosynthesis > plastidial fatty acid synthase (ptFAS) system > ketoacyl-ACP synthase (ptKAS) activities > ketoacyl-ACP synthase III
Identifier: 5.1.4.2.3
Parent bin: Lipid metabolism > fatty acid biosynthesis > plastidial fatty acid synthase (ptFAS) system > ketoacyl-ACP synthase (ptKAS) activities
